Cellulose degradation in Sistotremastrum suecicum HHB10207 ss-3

Class: Glycan metabolism. Proteins placed by automatic annotation (unreviewed entries).

Other members. Genes: SISSUDRAFT_1071334 (A0A166C1N0)
